Organism: Dothistroma septosporum NZE10. Proteins placed by automatic annotation (unreviewed entries).

Member: pyridoxal 5'-phosphate synthase (glutamine hydrolyzing) (EC 4.3.3.6). Genes: DOTSEDRAFT_72310 (M2YLK2)
  aldehydo-D-ribose 5-phosphate + D-glyceraldehyde 3-phosphate + L-glutamine = pyridoxal 5'-phosphate + L-glutamate + phosphate + 3 H2O + H(+) [RHEA:31507]

Pathway: pyridoxal 5'-phosphate biosynthesis (cofactor biosynthesis) in Dothistroma septosporum NZE10.
